One subsystem of EMBL GEMs Dietzia timorensis ID05 A0528, a genome-scale metabolic model of Dietzia timorensis ID05 A0528: 5 reactions and 8 genes.
The model file names no subsystems; reactions are grouped by the subsystem or pathway that their identifiers have in BiGG, VMH, KEGG or MetaCyc, so a group may be only a fragment of its pathway.

1. Hydroxyacylglutathione hydrolase, EC 3.1.2.6
   H2O + (R)-S-Lactoylglutathione -> Reduced glutathione + H+ + D-Lactate  (cytosol)
   Genes: WP_067471001.1 or WP_067475716.1 or WP_067475751.1 or WP_067477833.1

2. Lacaldehyde reductase (R-propane-1,2-diol forming), EC 1.1.1.77
   H+ + D-Lactaldehyde + NADH <-> (R)-Propane-1,2-diol + NAD+  (cytosol)

3. Methylglyoxal synthase, EC 4.2.3.3
   Dihydroxyacetone phosphate -> Methylglyoxal + Phosphate  (cytosol)
   Genes: WP_067477791.1 (can also be spontaneous)

4. Aldose reductase (methylglyoxal), EC 1.1.1.-
   H+ + Methylglyoxal + NADPH -> Acetol + NADP+  (cytosol)
   Genes: WP_006897059.1 or WP_067475660.1 or WP_067477007.1

5. L-Lactaldehyde:NADP+ 1-oxidoreductase, EC 1.2.1.49
   H+ + Methylglyoxal + NADPH -> L-Lactaldehyde + NADP+  (cytosol)

Genes: WP_006897059.1, WP_067475660.1, WP_067477007.1, WP_067471001.1, WP_067475716.1, WP_067475751.1, WP_067477833.1, WP_067477791.1

Subsystem: Methylglyoxal Metabolism